Pathway: Sesquiterpenoid and triterpenoid biosynthesis - Bradyrhizobium canariense
KEGG pathway bcan00909
Organism: Bradyrhizobium canariense (Prokaryotes > Bacteria > Alphaproteobacteria > Bradyrhizobium)
Projected from a reference pathway through KEGG orthologs, so not all of it need apply to this organism.
Class: Metabolism > Metabolism of terpenoids and polyketides

[Reactions]
  Squalene <=> Diploptene (R07322, EC 5.4.99.17). Catalysed by squalene-hopene/tetraprenyl-beta-curcumene cyclase: shc (BcanWSM471_14295).
  Squalene => Diplopterol. Squalene + H2O <=> Diplopterol (R07323, EC 4.2.1.129). Catalysed by squalene-hopene/tetraprenyl-beta-curcumene cyclase: shc.
